# Nicotinate and nicotinamide metabolism - Wolinella succinogenes
KEGG pathway wsu00760
Organism: Wolinella succinogenes (Prokaryotes > Bacteria > Campylobacterota > Wolinella)
Projected from a reference pathway through KEGG orthologs, so not all of it need apply to this organism.
Class: Metabolism > Metabolism of cofactors and vitamins

NAD biosynthesis, aspartate => quinolinate => NAD (module M00115, complete in this genome):
(1) L-Aspartate => Iminoaspartate. L-Aspartate + Oxygen <=> Iminoaspartate + Hydrogen peroxide (R00481, EC 1.4.3.16). Catalysed by L-aspartate oxidase: WS1604.
(2) Iminoaspartate => Quinolinate. Quinolinate + 2 H2O + Orthophosphate <=> Iminoaspartate + Glycerone phosphate (R04292, EC 2.5.1.72). Catalysed by quinolinate synthase: NADA (WS1274).
(3) Quinolinate => Nicotinate D-ribonucleotide. Nicotinate D-ribonucleotide + Diphosphate + CO2 <=> Quinolinate + 5-Phospho-alpha-D-ribose 1-diphosphate (R03348, EC 2.4.2.19). Catalysed by nicotinate-nucleotide pyrophosphorylase (carboxylating): NADC (WS1273).
(4) Nicotinate D-ribonucleotide <=> Deamino-NAD+. ATP + Nicotinate D-ribonucleotide <=> Diphosphate + Deamino-NAD+ (R03005, EC 2.7.7.18). Catalysed by nicotinate-nucleotide adenylyltransferase: WS0670.
(5) Deamino-NAD+ => NAD+. ATP + Deamino-NAD+ + Ammonia <=> AMP + Diphosphate + NAD+ (R00189, EC 6.3.1.5). Catalysed by NAD+ synthase: NADE (WS0206).

Further reactions:
- Nicotinate D-ribonucleotide => Nicotinate D-ribonucleoside. Nicotinate D-ribonucleotide + H2O <=> Nicotinate D-ribonucleoside + Orthophosphate (R03346, EC 3.1.3.5). Catalysed by 5'/3'-nucleotidase: SURE (WS1678).
- Nicotinamide D-ribonucleotide <=> NAD+. ATP + Nicotinamide D-ribonucleotide <=> Diphosphate + NAD+ (R00137, EC 2.7.7.18). Catalysed by nicotinate-nucleotide adenylyltransferase: WS0670.
- NAD+ => NADP+. ATP + NAD+ <=> ADP + NADP+ (R00104, EC 2.7.1.23). Catalysed by NAD+ kinase: WS1623.
- Nicotinamide D-ribonucleotide => Nicotinate D-ribonucleotide. Nicotinamide D-ribonucleotide + H2O <=> Nicotinate D-ribonucleotide + Ammonia (R02322, EC 3.5.1.42). Catalysed by nicotinamide-nucleotide amidase: WS0174.
- Nicotinamide D-ribonucleotide => Nicotinamide-beta-riboside. Nicotinamide D-ribonucleotide + H2O <=> Nicotinamide-beta-riboside + Orthophosphate (R02323, EC 3.1.3.5). Catalysed by 5'/3'-nucleotidase: SURE.

Modules complete in this genome:
- NAD biosynthesis, aspartate => quinolinate => NAD (M00115)
